Butanoate metabolism in Cellulophaga algicola DSM 14237
Subsystem of EMBL GEMs Cellulophaga algicola DSM 14237, a genome-scale metabolic model of Cellulophaga algicola DSM 14237. It holds 3 reactions and 4 genes.
The model file names no subsystems; reactions are grouped by the subsystem or pathway that their identifiers have in BiGG, VMH, KEGG or MetaCyc, so a group may be only a fragment of its pathway.

- Nicotinamide adenine dinucleotide + R Acetoin -> H+ + Nicotinamide adenine dinucleotide - reduced + Diacetyl in the cytosol. Acetoin dehydrogenase (EC 1.1.1.303), encoded by WP_013552282.1.
- Nicotinamide adenine dinucleotide phosphate + R Acetoin -> H+ + Nicotinamide adenine dinucleotide phosphate - reduced + Diacetyl in the cytosol. Acetoin dehydrogenase, encoded by WP_013552282.1.
- CO2 + H2O <-> H+ + Bicarbonate in the cytosol. HCO3 equilibration reaction (EC 4.2.1.1), encoded by WP_013550048.1 or WP_013550050.1 or WP_013550051.1 (can also be spontaneous).

Genes: WP_013552282.1, WP_013550048.1, WP_013550050.1, WP_013550051.1